A KEGG organism pathway
Organism: Phragmites australis (common reed) (Eukaryotes > Plants > Monocots > Grass family)
The steps and any description are KEGG's general ones. This genome's genes are matched to them by orthology.

Reaction sequence 1
Step 1: L-Glutamate => L-Glutamyl-tRNA(Glu). tRNA(Glu) + L-Glutamate + ATP <=> L-Glutamyl-tRNA(Glu) + Diphosphate + AMP (R05578, EC 6.1.1.17). Catalysed by glutamyl-tRNA synthetase: 133899290, 133907370, 133918246.
Step 2: L-Glutamyl-tRNA(Glu) => (S)-4-Amino-5-oxopentanoate. L-Glutamyl-tRNA(Glu) + NADPH + H+ <=> (S)-4-Amino-5-oxopentanoate + tRNA(Glu) + NADP+ (R04109, EC 1.2.1.70). Catalysed by glutamyl-tRNA reductase: 133904126, 133906994.
Step 3: (S)-4-Amino-5-oxopentanoate => 5-Aminolevulinate. 5-Aminolevulinate <=> (S)-4-Amino-5-oxopentanoate (R02272, EC 5.4.3.8). Catalysed by glutamate-1-semialdehyde 2,1-aminomutase: 133884591, 133929125.
Step 4: 5-Aminolevulinate => Porphobilinogen. 2 5-Aminolevulinate <=> Porphobilinogen + 2 H2O (R00036, EC 4.2.1.24). Catalysed by porphobilinogen synthase: 133927344, 133931332.
Step 5: Porphobilinogen => Hydroxymethylbilane. 4 Porphobilinogen + H2O <=> Hydroxymethylbilane + 4 Ammonia (R00084, EC 2.5.1.61). Catalysed by hydroxymethylbilane synthase: 133918433, 133922607.
Step 6: Hydroxymethylbilane => Uroporphyrinogen III. Hydroxymethylbilane <=> Uroporphyrinogen III + H2O (R03165, EC 4.2.1.75). Catalysed by uroporphyrinogen-III synthase: 133916799.
Step 7: Uroporphyrinogen III => Coproporphyrinogen III. Uroporphyrinogen III <=> Coproporphyrinogen III + 4 CO2 (R03197, EC 4.1.1.37). Catalysed by uroporphyrinogen decarboxylase: 133912468, 133916108, 133916145.
Step 8: Coproporphyrinogen III => Protoporphyrinogen IX. Coproporphyrinogen III + Oxygen <=> Protoporphyrinogen IX + 2 CO2 + 2 H2O (R03220, EC 1.3.3.3). Catalysed by coproporphyrinogen III oxidase: 133888706, 133896495, 133924948.
Step 9: Protoporphyrinogen IX => Protoporphyrin. Protoporphyrinogen IX + 3 Oxygen <=> Protoporphyrin + 3 Hydrogen peroxide (R03222, EC 1.3.3.4). Catalysed by protoporphyrinogen/coproporphyrinogen III oxidase: 133888558, 133910321.
Step 10: Protoporphyrin => Heme. Protoporphyrin + Fe2+ <=> Heme + 2 H+ (R00310, EC 4.98.1.1). Catalysed by protoporphyrin/coproporphyrin ferrochelatase: 133897230, 133901770, 133919098, 133921962.

Reaction sequence 2 (genes listed for only part of it)
Step 1: L-Glutamyl-tRNA(Glu) => (S)-4-Amino-5-oxopentanoate. Reaction R04109 (133904126, 133906994), as in step 2 of reaction sequence 1.
Step 2: (S)-4-Amino-5-oxopentanoate => 5-Aminolevulinate. Reaction R02272 (133884591, 133929125), as in step 3 of reaction sequence 1.
Step 3: 5-Aminolevulinate => Porphobilinogen. Reaction R00036 (133927344, 133931332), as in step 4 of reaction sequence 1.
Step 4: Porphobilinogen => Hydroxymethylbilane. Reaction R00084 (133918433, 133922607), as in step 5 of reaction sequence 1.
Step 5: Hydroxymethylbilane => Uroporphyrinogen III. Reaction R03165 (133916799), as in step 6 of reaction sequence 1.
Step 6: Uroporphyrinogen III => Coproporphyrinogen III. Reaction R03197 (133912468, 133916108, 133916145), as in step 7 of reaction sequence 1.
Step 7: Coproporphyrinogen III => Coproporphyrin III. Coproporphyrinogen III + 3 Oxygen <=> Coproporphyrin III + 3 Hydrogen peroxide (R04178, EC 1.3.3.15). Catalysed by protoporphyrinogen/coproporphyrinogen III oxidase: 133888558, 133910321.
Step 8: Coproporphyrin III => Fe-coproporphyrin III. Fe-coproporphyrin III + 2 H+ <=> Coproporphyrin III + Fe2+ (R11329, EC 4.99.1.9). Catalysed by protoporphyrin/coproporphyrin ferrochelatase: 133897230, 133901770, 133919098, 133921962.
Step 9: Fe-coproporphyrin III => Heme. Reaction R11522. No gene is listed for this step.

Reaction sequence 3 (genes listed for only part of it)
Step 1: L-Glutamyl-tRNA(Glu) => (S)-4-Amino-5-oxopentanoate. Reaction R04109 (133904126, 133906994), as in step 2 of reaction sequence 1.
Step 2: (S)-4-Amino-5-oxopentanoate => 5-Aminolevulinate. Reaction R02272 (133884591, 133929125), as in step 3 of reaction sequence 1.
Step 3: 5-Aminolevulinate => Porphobilinogen. Reaction R00036 (133927344, 133931332), as in step 4 of reaction sequence 1.
Step 4: Porphobilinogen => Hydroxymethylbilane. Reaction R00084 (133918433, 133922607), as in step 5 of reaction sequence 1.
Step 5: Hydroxymethylbilane => Uroporphyrinogen III. Reaction R03165 (133916799), as in step 6 of reaction sequence 1.
Step 6: Uroporphyrinogen III => Precorrin 2. 2 S-Adenosyl-L-methionine + Uroporphyrinogen III <=> 2 S-Adenosyl-L-homocysteine + Precorrin 2 (R03194, EC 2.1.1.107). Catalysed by uroporphyrin-III C-methyltransferase: 133916370.
Step 7: Precorrin 2 => Sirohydrochlorin. Reaction R03947. No gene is listed for this step.
Step 8: Sirohydrochlorin => Siroheme. Siroheme + 2 H+ <=> Fe2+ + Sirohydrochlorin (R02864, EC 4.99.1.4). Catalysed by sirohydrochlorin ferrochelatase: 133918819, 133922250.

Further reactions
- Uroporphyrinogen I => Coproporphyrinogen I. Uroporphyrinogen I <=> Coproporphyrinogen I + 4 CO2 (R04972, EC 4.1.1.37). Catalysed by uroporphyrinogen decarboxylase: 133912468, 133916108, 133916145.
- Protoporphyrin => Magnesium protoporphyrin. ATP + Protoporphyrin + Magnesium cation + H2O <=> ADP + Orthophosphate + Magnesium protoporphyrin + 2 H+ (R03877, EC 6.6.1.1). Catalysed by magnesium chelatase subunit H: 133923844; magnesium chelatase subunit D: 133915177; magnesium chelatase subunit I: 133912785.
- Magnesium protoporphyrin => Magnesium protoporphyrin monomethyl ester. S-Adenosyl-L-methionine + Magnesium protoporphyrin <=> S-Adenosyl-L-homocysteine + Magnesium protoporphyrin monomethyl ester (R04237, EC 2.1.1.11). Catalysed by magnesium-protoporphyrin O-methyltransferase: 133926171.
- Magnesium protoporphyrin monomethyl ester => 13(1)-Hydroxy-magnesium-protoporphyrin IX 13-monomethyl ester. Magnesium protoporphyrin monomethyl ester + NADPH + H+ + Oxygen <=> 13(1)-Hydroxy-magnesium-protoporphyrin IX 13-monomethyl ester + NADP+ + H2O (R06265, EC 1.14.13.81). Catalysed by magnesium-protoporphyrin IX monomethyl ester (oxidative) cyclase: 133899630, 133910148.
- 13(1)-Hydroxy-magnesium-protoporphyrin IX 13-monomethyl ester => 13(1)-Oxo-magnesium-protoporphyrin IX 13-monomethyl ester. 13(1)-Hydroxy-magnesium-protoporphyrin IX 13-monomethyl ester + NADPH + H+ + Oxygen <=> 13(1)-Oxo-magnesium-protoporphyrin IX 13-monomethyl ester + NADP+ + 2 H2O (R06266, EC 1.14.13.81). Catalysed by magnesium-protoporphyrin IX monomethyl ester (oxidative) cyclase: 133899630, 133910148.
- 13(1)-Oxo-magnesium-protoporphyrin IX 13-monomethyl ester => Divinylprotochlorophyllide. 13(1)-Oxo-magnesium-protoporphyrin IX 13-monomethyl ester + NADPH + H+ + Oxygen <=> Divinylprotochlorophyllide + NADP+ + 2 H2O (R06267, EC 1.14.13.81). Catalysed by magnesium-protoporphyrin IX monomethyl ester (oxidative) cyclase: 133899630, 133910148.
- Protochlorophyllide => Chlorophyllide. Chlorophyllide + NADP+ <=> Protochlorophyllide + NADPH + H+ (R03845, EC 1.3.1.33). Catalysed by protochlorophyllide reductase: 133889271, 133903889, 133925242.
- Chlorophyllide => Chlorophyll a. Chlorophyllide + Phytyl diphosphate <=> Chlorophyll a + Diphosphate (R06284, EC 2.5.1.62). Catalysed by chlorophyll/bacteriochlorophyll a synthase: 133885364, 133928728.
- Chlorophyll a => Chlorophyllide. Chlorophyll a + H2O <=> Chlorophyllide + Phytol (R05618, EC 3.1.1.14). Catalysed by chlorophyllase: 133897242, 133902024, 133907896.
- Chlorophyllide => 7(1)-Hydroxychlorophyllide a. Chlorophyllide + Oxygen + NADPH + H+ <=> 7(1)-Hydroxychlorophyllide a + H2O + NADP+ (R08203, EC 1.14.13.122). Catalysed by chlorophyllide a oxygenase: 133909651, 133929138.
- 7(1)-Hydroxychlorophyllide a => Chlorophyllide b. 7(1)-Hydroxychlorophyllide a + Oxygen + NADPH + H+ <=> Chlorophyllide b + 2 H2O + NADP+ (R08204, EC 1.14.13.122). Catalysed by chlorophyllide a oxygenase: 133909651, 133929138.
- Chlorophyllide b => 7(1)-Hydroxychlorophyllide a. 7(1)-Hydroxychlorophyllide a + NAD+ <=> Chlorophyllide b + NADH + H+ (R08914, EC 1.1.1.294). Catalysed by chlorophyll(ide) b reductase: 133892511, 133912971.
- Chlorophyllide => Pheophorbide a. Chlorophyllide + 2 H+ <=> Pheophorbide a + Magnesium cation (R09033, EC 4.99.1.10). Catalysed by magnesium dechelatase: 133888337, 133897438, 133901879.
- Pheophorbide a => Red chlorophyll catabolite. Pheophorbide a + 2 Reduced ferredoxin + 2 H+ + Oxygen <=> Red chlorophyll catabolite + 2 Oxidized ferredoxin (R08921, EC 1.14.15.17). Catalysed by pheophorbide a oxygenase: 133911585.
- Red chlorophyll catabolite => Primary fluorescent chlorophyll catabolite. Primary fluorescent chlorophyll catabolite + 2 Oxidized ferredoxin <=> Red chlorophyll catabolite + 2 Reduced ferredoxin + 2 H+ (R09032, EC 1.3.7.12). Catalysed by red chlorophyll catabolite reductase: 133902918, 133907855.
- Bacteriochlorophyllide b => Geranylgeranyl bacteriochlorophyllide b. Bacteriochlorophyllide b + Geranylgeranyl diphosphate <=> Geranylgeranyl bacteriochlorophyllide b + Diphosphate (R11517, EC 2.5.1.133). Catalysed by chlorophyll/bacteriochlorophyll a synthase: 133885364, 133928728.
- Geranylgeranyl bacteriochlorophyllide b => Bacteriochlorophyll b. Geranylgeranyl bacteriochlorophyllide b + 3 NADPH + 3 H+ <=> Bacteriochlorophyll b + 3 NADP+ (R11518, EC 1.3.1.111). Catalysed by geranylgeranyl diphosphate/geranylgeranyl-bacteriochlorophyllide a reductase: 133909516, 133919786, 133921248.
- Bacteriochlorophyllide a => Geranylgeranyl bacteriochlorophyllide a. Geranylgeranyl diphosphate + Bacteriochlorophyllide a <=> Geranylgeranyl bacteriochlorophyllide a + Diphosphate (R11514, EC 2.5.1.133). Catalysed by chlorophyll/bacteriochlorophyll a synthase: 133885364, 133928728.
- Geranylgeranyl bacteriochlorophyllide a => Bacteriochlorophyll a. Bacteriochlorophyll a + 3 NADP+ <=> Geranylgeranyl bacteriochlorophyllide a + 3 NADPH + 3 H+ (R11226, EC 1.3.1.111). Catalysed by geranylgeranyl diphosphate/geranylgeranyl-bacteriochlorophyllide a reductase: 133909516, 133919786, 133921248.
- Chlorophyllide b => 7(1)-Hydroxychlorophyllide a. 7(1)-Hydroxychlorophyllide a + NADP+ <=> Chlorophyllide b + NADPH + H+ (R08915, EC 1.1.1.294). Catalysed by chlorophyll(ide) b reductase: 133892511, 133912971.
- Chlorophyllide b => Chlorophyll b. Chlorophyllide b + Phytyl diphosphate <=> Chlorophyll b + Diphosphate (R09067, EC 2.5.1.62). Catalysed by chlorophyll/bacteriochlorophyll a synthase: 133885364, 133928728.
- Chlorophyll b => Chlorophyllide b. Chlorophyll b + H2O <=> Chlorophyllide b + Phytol (R09068, EC 3.1.1.14). Catalysed by chlorophyllase: 133897242, 133902024, 133907896.
- Chlorophyll b => 7(1)-Hydroxychlorophyll a. 7(1)-Hydroxychlorophyll a + NAD+ <=> Chlorophyll b + NADH + H+ (R09069, EC 1.1.1.294). Catalysed by chlorophyll(ide) b reductase: 133892511, 133912971.
- 7(1)-Hydroxychlorophyll a => Chlorophyll a. 7(1)-Hydroxychlorophyll a + 2 Reduced ferredoxin + 2 H+ <=> Chlorophyll a + 2 Oxidized ferredoxin + H2O (R09071, EC 1.17.7.2). Catalysed by 7-hydroxymethyl chlorophyll a reductase: 133896374.
- Chlorophyll a => Pheophytin a. Chlorophyll a + 2 H+ <=> Pheophytin a + Magnesium cation (R08584, EC 4.99.1.10). Catalysed by magnesium dechelatase: 133888337, 133897438, 133901879.
- Chlorophyll b => 7(1)-Hydroxychlorophyll a. 7(1)-Hydroxychlorophyll a + NADP+ <=> Chlorophyll b + NADPH + H+ (R09070, EC 1.1.1.294). Catalysed by chlorophyll(ide) b reductase: 133892511, 133912971.
- Divinylprotochlorophyllide => Divinyl chlorophyllide a. Divinyl chlorophyllide a + NADP+ <=> Divinylprotochlorophyllide + NADPH + H+ (R06286, EC 1.3.1.33). Catalysed by protochlorophyllide reductase: 133889271, 133903889, 133925242.
- Divinyl chlorophyllide a => Chlorophyllide. Divinyl chlorophyllide a + NADPH + H+ <=> Chlorophyllide + NADP+ (R06272, EC 1.3.1.75). Catalysed by divinyl chlorophyllide a 8-vinyl-reductase: 133912510, 133916110.
- Divinylprotochlorophyllide => Protochlorophyllide. Divinylprotochlorophyllide + NADPH + H+ <=> Protochlorophyllide + NADP+ (R06896, EC 1.3.1.75). Catalysed by divinyl chlorophyllide a 8-vinyl-reductase: 133912510, 133916110.
- Fe2+ => Fe3+. Oxygen + 4 Fe2+ + 4 H+ <=> 4 Fe3+ + 2 H2O (R00078, EC 1.16.3.1). Catalysed by ferritin heavy chain: 133900412, 133906211; frataxin: 133908891, 133922110.
- Biliverdin => (3Z)-Phytochromobilin. (3Z)-Phytochromobilin + 2 Oxidized ferredoxin <=> Biliverdin + 2 Reduced ferredoxin (R03678, EC 1.3.7.4). Catalysed by phytochromobilin:ferredoxin oxidoreductase: 133909594.
- Heme => Heme O. Heme + H2O + trans,trans-Farnesyl diphosphate <=> Heme O + Diphosphate (R07411, EC 2.5.1.141). Catalysed by heme o synthase: 133903469, 133913286.
- Heme O => Heme A. Heme O + H2O + 2 Acceptor <=> Heme A + 2 Reduced acceptor (R07412, EC 1.17.99.9). Catalysed by heme a synthase: 133895681, 133899589.
- Heme => Biliverdin + Fe2+. Heme + 6 Reduced ferredoxin + 3 Oxygen + 6 H+ <=> Biliverdin + Fe2+ + CO + 6 Oxidized ferredoxin + 3 H2O (R11579, EC 1.14.15.20). Catalysed by heme oxygenase (biliverdin-producing, ferredoxin): 133883467, 133926983.

Name of this pathway: Porphyrin metabolism - Phragmites australis (common reed)
KEGG pathway paua00860
Class: Metabolism > Metabolism of cofactors and vitamins

Porphyrins are a group of chemical compounds with the backbone ring structure consisting of four linked pyrrole units. Metal complexes of porphyrins, as well as those of corrinoids with the one-carbon shorter ring structure, play important biological roles. They include iron-containing heme, magnesium-containing chlorophyll, nickel-containing coenzyme F430 and cobalt-containing cobamide (such as vitamin B12 coenzyme) as shown in this map.

Modules complete in this genome
- Heme biosynthesis, plants and bacteria, glutamate => heme (M00121)
